Glycerophospholipid metabolism - Sulfuriferula nivalis
KEGG pathway sniv00564
Organism: Sulfuriferula nivalis (Prokaryotes > Bacteria > Betaproteobacteria > Sulfuriferula)
Genes are placed on KEGG's reference pathway by orthology. The organism may not use every step.
Only part of this genome's gene assignments is listed here.
Class: Metabolism > Lipid metabolism

## Phosphatidylethanolamine (PE) biosynthesis, PA => PS => PE (module M00093, complete in this genome)
Step 1: Phosphatidate => CDP-diacylglycerol. CTP + Phosphatidate <=> Diphosphate + CDP-diacylglycerol (R01799, EC 2.7.7.41). Catalysed by phosphatidate cytidylyltransferase: cdsA (SFSGTM_20630).
Step 2: CDP-diacylglycerol => Phosphatidylserine. CDP-diacylglycerol + L-Serine <=> CMP + Phosphatidylserine (R01800, EC 2.7.8.8). Catalysed by CDP-diacylglycerol---serine O-phosphatidyltransferase: pssA (SFSGTM_24600).
Step 3: Phosphatidylserine => Phosphatidylethanolamine. Phosphatidylserine <=> Phosphatidylethanolamine + CO2 (R02055, EC 4.1.1.65). Catalysed by phosphatidylserine decarboxylase: psd (SFSGTM_18760).

## Further reactions
Phosphatidylcholine => Phosphatidate. Phosphatidylcholine + H2O <=> Phosphatidate + Choline (R01310, EC 3.1.4.4). Catalysed by phospholipase D1/2: SFSGTM_07270.
1,2-Diacyl-sn-glycerol => Phosphatidate. ATP + 1,2-Diacyl-sn-glycerol <=> ADP + Phosphatidate (R02240, EC 2.7.1.107). Catalysed by diacylglycerol kinase (ATP): dgkA (SFSGTM_00560).
sn-Glycerol 3-phosphate <=> Glycerone phosphate. sn-Glycerol 3-phosphate + NAD+ <=> Glycerone phosphate + NADH + H+ (R00842, EC 1.1.1.94). Catalysed by glycerol-3-phosphate dehydrogenase (NAD(P)+): gpsA (SFSGTM_04950).
sn-Glycerol 3-phosphate <=> Glycerone phosphate. sn-Glycerol 3-phosphate + NADP+ <=> Glycerone phosphate + NADPH + H+ (R00844, EC 1.1.1.94). Catalysed by glycerol-3-phosphate dehydrogenase (NAD(P)+): gpsA.
sn-Glycerol 3-phosphate => 1-Acyl-sn-glycerol 3-phosphate. Acyl phosphate + sn-Glycerol 3-phosphate <=> 1-Acyl-sn-glycerol 3-phosphate + Orthophosphate (R12241, EC 2.3.1.275). Catalysed by acyl phosphate:glycerol-3-phosphate acyltransferase: plsY (SFSGTM_23160).
Phosphatidylethanolamine => Phosphatidate. Phosphatidylethanolamine + H2O <=> Ethanolamine + Phosphatidate (R02051, EC 3.1.4.4). Catalysed by phospholipase D1/2: SFSGTM_07270.
Ethanolamine <=> Acetaldehyde. Ethanolamine <=> Acetaldehyde + Ammonia (R00749, EC 4.3.1.7). Catalysed by ethanolamine ammonia-lyase large subunit: eutB (SFSGTM_14220); ethanolamine ammonia-lyase small subunit: eutC (SFSGTM_14230).
2-Acyl-sn-glycero-3-phosphoethanolamine => Phosphatidylethanolamine. Acyl-[acyl-carrier protein] + 2-Acyl-sn-glycero-3-phosphoethanolamine <=> Acyl-carrier protein + Phosphatidylethanolamine (R04864, EC 2.3.1.40). Catalysed by acyl-[acyl-carrier-protein]-phospholipid O-acyltransferase / long-chain-fatty-acid--[acyl-carrier-protein] ligase: aas (SFSGTM_24090).
CDP-diacylglycerol => Phosphatidylglycerophosphate. CDP-diacylglycerol + sn-Glycerol 3-phosphate <=> CMP + Phosphatidylglycerophosphate (R01801, EC 2.7.8.5). Catalysed by CDP-diacylglycerol---glycerol-3-phosphate 3-phosphatidyltransferase: pgsA (SFSGTM_25580).
Phosphatidylglycerol => Cardiolipin. 2 Phosphatidylglycerol <=> Cardiolipin + Glycerol (R07390, EC 2.7.8.-). Catalysed by cardiolipin synthase A/B: clsB (SFSGTM_20690).

## Modules complete in this genome
Phosphatidylethanolamine (PE) biosynthesis, PA => PS => PE (M00093)
